UDP-alpha-D-glucuronate biosynthesis in Pseudokineococcus lusitanus

Class: Nucleotide-sugar biosynthesis. Proteins placed by automatic annotation (unreviewed entries).

Sub-pathway: UDP-alpha-D-glucuronate from UDP-alpha-D-glucose
Step 1 of 1: UDP-glucose 6-dehydrogenase (EC 1.1.1.22). Genes: EDC03_3226 (A0A3N1G951)
  UDP-alpha-D-glucose + 2 NAD(+) + H2O = UDP-alpha-D-glucuronate + 2 NADH + 3 H(+) [RHEA:23596]
